Protein lipoylation via endogenous pathway in Plasmodium vinckei petteri

Class: Protein modification. Proteins placed by automatic annotation (unreviewed entries).

Sub-pathway: protein N(6)-(lipoyl)lysine from octanoyl-[acyl-carrier-protein]
Step 2 of 2: lipoyl synthase (EC 2.8.1.8). Genes: lipA (PVPCR_0501040, A0A6V7SI01)
  [[Fe-S] cluster scaffold protein carrying a second [4Fe-4S](2+) cluster] + N(6)-octanoyl-L-lysyl-[protein] + 2 oxidized [2Fe-2S]-[ferredoxin] + 2 S-adenosyl-L-methionine + 4 H(+) = [[Fe-S] cluster scaffold protein] + N(6)-[(R)-dihydrolipoyl]-L-lysyl-[protein] + 4 Fe(3+) + 2 hydrogen sulfide + 2 5'-deoxyadenosine + 2 L-methionine + 2 reduced [2Fe-2S]-[ferredoxin] [RHEA:16585]
